A KEGG organism pathway
Organism: Peterkaempfera bronchialis (Prokaryotes > Bacteria > Actinomycetota > Peterkaempfera)
Derived from the reference map by orthology, which does not show that the pathway is active here.

## Reaction sequence 1
1. UDP => dUDP. dUDP + Thioredoxin disulfide + H2O <=> Thioredoxin + UDP (R02018, EC 1.17.4.1). Catalysed by ribonucleoside-diphosphate reductase alpha chain: C7M71_020155, C7M71_022425; ribonucleoside-diphosphate reductase beta chain: C7M71_020150.
2. dUDP <=> dUTP. ATP + dUDP <=> ADP + dUTP (R02331, EC 2.7.4.6). Catalysed by nucleoside-diphosphate kinase: C7M71_008965, C7M71_017625.
3. dUTP => dUMP. dUTP + H2O <=> dUMP + Diphosphate (R02100, EC 3.6.1.23). Catalysed by dUTP diphosphatase: C7M71_022950.
4. dUMP => dTMP. 5,10-Methylenetetrahydrofolate + dUMP + NADPH + H+ <=> Tetrahydrofolate + dTMP + NADP+ (R06613, EC 2.1.1.148). Catalysed by thymidylate synthase (FAD): C7M71_022050.
5. dTMP => dTDP. ATP + dTMP <=> ADP + dTDP (R02094, EC 2.7.4.9). Catalysed by dTMP kinase: C7M71_016835, C7M71_015105.
6. dTDP <=> dTTP. ATP + dTDP <=> ADP + dTTP (R02093, EC 2.7.4.6). Catalysed by nucleoside-diphosphate kinase: C7M71_008965, C7M71_017625.

## Reaction sequence 2
1. UMP <=> UDP. ATP + UMP <=> ADP + UDP (R00158, EC 2.7.4.22). Catalysed by uridylate kinase: C7M71_021705.
2. UDP <=> UTP. ATP + UDP <=> ADP + UTP (R00156, EC 2.7.4.6). Catalysed by nucleoside-diphosphate kinase: C7M71_008965, C7M71_017625.
3. UTP => CTP. ATP + UTP + Ammonia <=> ADP + Orthophosphate + CTP (R00571, EC 6.3.4.2). Catalysed by CTP synthase: C7M71_024485. Alternatively: ATP + UTP + L-Glutamine + H2O <=> ADP + Orthophosphate + CTP + L-Glutamate (R00573, EC 6.3.4.2). Catalysed by CTP synthase: C7M71_024485.
4. CTP <=> CDP. ATP + CDP <=> ADP + CTP (R00570, EC 2.7.4.6). Catalysed by nucleoside-diphosphate kinase: C7M71_008965, C7M71_017625.

## Reaction sequence 3
1. ADP => dADP. dADP + Thioredoxin disulfide + H2O <=> Thioredoxin + ADP (R02017, EC 1.17.4.1). Catalysed by ribonucleoside-diphosphate reductase alpha chain: C7M71_020155, C7M71_022425; ribonucleoside-diphosphate reductase beta chain: C7M71_020150.
2. dADP => dATP. ATP + dADP <=> ADP + dATP (R01137, EC 2.7.4.6). Catalysed by nucleoside-diphosphate kinase: C7M71_008965, C7M71_017625.
3. New starting compound: GDP => dGDP. dGDP + Thioredoxin disulfide + H2O <=> GDP + Thioredoxin (R02019, EC 1.17.4.1). Catalysed by ribonucleoside-diphosphate reductase alpha chain: C7M71_020155, C7M71_022425; ribonucleoside-diphosphate reductase beta chain: C7M71_020150.
4. dGDP => dGTP. ATP + dGDP <=> ADP + dGTP (R01857, EC 2.7.4.6). Catalysed by nucleoside-diphosphate kinase: C7M71_008965, C7M71_017625.
5. New starting compound: CDP => dCDP. dCDP + Thioredoxin disulfide + H2O <=> Thioredoxin + CDP (R02024, EC 1.17.4.1). Catalysed by ribonucleoside-diphosphate reductase alpha chain: C7M71_020155, C7M71_022425; ribonucleoside-diphosphate reductase beta chain: C7M71_020150.
6. dCDP <=> dCTP. ATP + dCDP <=> ADP + dCTP (R02326, EC 2.7.4.6). Catalysed by nucleoside-diphosphate kinase: C7M71_008965, C7M71_017625.
7. New starting compound: UDP => dUDP. Reaction R02018 (C7M71_020155, C7M71_022425, C7M71_020150), as in step 1 of reaction sequence 1.
8. dUDP <=> dUTP. Reaction R02331 (C7M71_008965, C7M71_017625), as in step 2 of reaction sequence 1.

## Reaction sequence 4
1. L-Glutamine => Carbamoyl phosphate. 2 ATP + L-Glutamine + HCO3- + H2O <=> 2 ADP + Orthophosphate + L-Glutamate + Carbamoyl phosphate (R00575, EC 6.3.5.5). Catalysed by carbamoyl-phosphate synthase large subunit: C7M71_001410, C7M71_028480; carbamoyl-phosphate synthase small subunit: C7M71_028475.
2. Carbamoyl phosphate => N-Carbamoyl-L-aspartate. Carbamoyl phosphate + L-Aspartate <=> Orthophosphate + N-Carbamoyl-L-aspartate (R01397, EC 2.1.3.2). Catalysed by aspartate carbamoyltransferase catalytic subunit: C7M71_028460.
3. N-Carbamoyl-L-aspartate <=> (S)-Dihydroorotate. (S)-Dihydroorotate + H2O <=> N-Carbamoyl-L-aspartate (R01993, EC 3.5.2.3). Catalysed by dihydroorotase: C7M71_028465.
4. (S)-Dihydroorotate <=> Orotate. (S)-Dihydroorotate + Quinone <=> Orotate + Hydroquinone (R01868, EC 1.3.5.2). Catalysed by dihydroorotate dehydrogenase: C7M71_028485.
5. Orotate + 5-Phospho-alpha-D-ribose 1-diphosphate <=> Orotidine 5'-phosphate. Orotidine 5'-phosphate + Diphosphate <=> Orotate + 5-Phospho-alpha-D-ribose 1-diphosphate (R01870, EC 2.4.2.10). Catalysed by orotate phosphoribosyltransferase: C7M71_014335.
6. Orotidine 5'-phosphate => UMP. Orotidine 5'-phosphate <=> UMP + CO2 (R00965, EC 4.1.1.23). Catalysed by orotidine-5'-phosphate decarboxylase: C7M71_028490.

## Reaction sequence 5 (genes listed for only part of it)
1. Uracil <=> 5,6-Dihydrouracil. Reaction R00978 or R00977. No gene is listed for this step.
2. 5,6-Dihydrouracil <=> 3-Ureidopropionate. 5,6-Dihydrouracil + H2O <=> 3-Ureidopropionate (R02269, EC 3.5.2.2). Catalysed by dihydropyrimidinase: hydA (C7M71_004830), hydA (C7M71_029910).
3. 3-Ureidopropionate => beta-Alanine. 3-Ureidopropionate + H2O <=> beta-Alanine + CO2 + Ammonia (R00905, EC 3.5.1.6). Catalysed by beta-ureidopropionase: C7M71_004840, C7M71_029925; beta-ureidopropionase / N-carbamoyl-L-amino-acid hydrolase: C7M71_010815.
4. New starting compound: Thymine <=> (R)-5,6-Dihydrothymine. Reaction R01415 or R11026. No gene is listed for this step.
5. (R)-5,6-Dihydrothymine <=> (R)-3-Ureidoisobutyrate. (R)-5,6-Dihydrothymine + H2O <=> (R)-3-Ureidoisobutyrate (R03055, EC 3.5.2.2). Catalysed by dihydropyrimidinase: hydA.
6. (R)-3-Ureidoisobutyrate => (R)-3-Amino-2-methylpropanoate. (R)-3-Ureidoisobutyrate + H2O <=> (R)-3-Amino-2-methylpropanoate + CO2 + Ammonia (R04666, EC 3.5.1.6). Catalysed by beta-ureidopropionase: C7M71_004840, C7M71_029925; beta-ureidopropionase / N-carbamoyl-L-amino-acid hydrolase: C7M71_010815.

## Further reactions
  3-Oxopropanoate => 3-Hydroxypropanoate. 3-Hydroxypropanoate + NADP+ <=> 3-Oxopropanoate + NADPH + H+ (R09289, EC 1.1.1.-). Catalysed by 3-hydroxypropanoate dehydrogenase: C7M71_006230, C7M71_019345.
  Uracil => UMP. UMP + Diphosphate <=> Uracil + 5-Phospho-alpha-D-ribose 1-diphosphate (R00966, EC 2.4.2.9). Catalysed by uracil phosphoribosyltransferase: C7M71_016290; pyrimidine operon attenuation protein / uracil phosphoribosyltransferase: C7M71_028455.
  UMP => Uridine. UMP + H2O <=> Uridine + Orthophosphate (R00963, EC 3.1.3.5). Catalysed by 5'-nucleotidase: C7M71_013515, C7M71_026500; 5'-nucleotidase: C7M71_009970; 5'/3'-nucleotidase: C7M71_022005.
  Uridine => UMP. ATP + Uridine <=> ADP + UMP (R00964, EC 2.7.1.48). Catalysed by uridine kinase: C7M71_011070.
  Uridine => UMP. UTP + Uridine <=> UDP + UMP (R00967). Catalysed by uridine kinase: C7M71_011070.
  Uridine => UMP. GTP + Uridine <=> GDP + UMP (R00968, EC 2.7.1.48). Catalysed by uridine kinase: C7M71_011070.
  Uridine => UMP. ITP + Uridine <=> IDP + UMP (R00970). Catalysed by uridine kinase: C7M71_011070.
  Uridine => Uracil. Uridine + H2O <=> Uracil + D-Ribose (R01080, EC 3.2.2.3). Catalysed by inosine/uridine nucleosidase: C7M71_004880.
  Uridine => UMP. dGTP + Uridine <=> dGDP + UMP (R01880). Catalysed by uridine kinase: C7M71_011070.
  Uridine => UMP. dTTP + Uridine <=> dTDP + UMP (R02097). Catalysed by uridine kinase: C7M71_011070.
  Uridine => UMP. dCTP + Uridine <=> dCDP + UMP (R02327). Catalysed by uridine kinase: C7M71_011070.
  Uridine => UMP. dUTP + Uridine <=> dUDP + UMP (R02332). Catalysed by uridine kinase: C7M71_011070.
  dUMP => dUDP. ATP + dUMP <=> ADP + dUDP (R02098, EC 2.7.4.9). Catalysed by dTMP kinase: C7M71_016835, C7M71_015105.
  dUMP => Deoxyuridine. dUMP + H2O <=> Deoxyuridine + Orthophosphate (R02102, EC 3.1.3.5). Catalysed by 5'-nucleotidase: C7M71_013515, C7M71_026500; 5'-nucleotidase: C7M71_009970; 5'/3'-nucleotidase: C7M71_022005.
  Deoxyuridine => dUMP. ATP + Deoxyuridine <=> ADP + dUMP (R02099, EC 2.7.1.21). Catalysed by thymidine kinase: C7M71_022870.
  Deoxyuridine <=> Uracil. Deoxyuridine + Orthophosphate <=> Uracil + 2-Deoxy-D-ribose 1-phosphate (R02484, EC 2.4.2.4). Catalysed by thymidine phosphorylase: C7M71_011145.
  dTMP => Thymidine. dTMP + H2O <=> Thymidine + Orthophosphate (R01569, EC 3.1.3.5). Catalysed by 5'-nucleotidase: C7M71_013515, C7M71_026500; 5'-nucleotidase: C7M71_009970; 5'/3'-nucleotidase: C7M71_022005.
  Thymidine => dTMP. ATP + Thymidine <=> ADP + dTMP (R01567, EC 2.7.1.21). Catalysed by thymidine kinase: C7M71_022870.
  Thymidine <=> Thymine + 2-Deoxy-D-ribose 1-phosphate. Thymidine + Orthophosphate <=> Thymine + 2-Deoxy-D-ribose 1-phosphate (R01570, EC 2.4.2.4). Catalysed by thymidine phosphorylase: C7M71_011145.
  dTTP => dTMP. dTTP + H2O <=> dTMP + Diphosphate (R11323, EC 3.6.1.-). Catalysed by nucleoside triphosphate pyrophosphatase: C7M71_010920.
  UTP => UMP. UTP + H2O <=> UMP + Diphosphate (R00662, EC 3.6.1.-). Catalysed by nucleoside triphosphate pyrophosphatase: C7M71_010920.
  CTP => CMP. CTP + H2O <=> CMP + Diphosphate (R00515, EC 3.6.1.-). Catalysed by nucleoside triphosphate pyrophosphatase: C7M71_010920.
  Cytosine => Uracil. Cytosine + H2O <=> Uracil + Ammonia (R00974, EC 3.5.4.1). Catalysed by cytosine/creatinine deaminase: C7M71_012180; cytosine/creatinine deaminase: C7M71_017740.
  Cytidine => CMP. ATP + Cytidine <=> ADP + CMP (R00513, EC 2.7.1.48). Catalysed by uridine kinase: C7M71_011070.
  CMP => Cytidine. CMP + H2O <=> Cytidine + Orthophosphate (R00511, EC 3.1.3.5). Catalysed by 5'-nucleotidase: C7M71_013515, C7M71_026500; 5'-nucleotidase: C7M71_009970; 5'/3'-nucleotidase: C7M71_022005.
  Cytidine => CMP. UTP + Cytidine <=> UDP + CMP (R00516). Catalysed by uridine kinase: C7M71_011070.
  CMP <=> CDP. ATP + CMP <=> ADP + CDP (R00512, EC 2.7.4.25). Catalysed by CMP/dCMP kinase: C7M71_024725.
  dCMP => Deoxycytidine. dCMP + H2O <=> Deoxycytidine + Orthophosphate (R01664, EC 3.1.3.5). Catalysed by 5'-nucleotidase: C7M71_013515, C7M71_026500; 5'-nucleotidase: C7M71_009970; 5'/3'-nucleotidase: C7M71_022005.
  dCMP <=> dCDP. ATP + dCMP <=> ADP + dCDP (R01665, EC 2.7.4.25). Catalysed by CMP/dCMP kinase: C7M71_024725.
  2'-Deoxy-5-hydroxymethylcytidine-5'-diphosphate => 2'-Deoxy-5-hydroxymethylcytidine-5'-triphosphate. 2'-Deoxy-5-hydroxymethylcytidine-5'-diphosphate + ATP <=> 2'-Deoxy-5-hydroxymethylcytidine-5'-triphosphate + ADP (R00139, EC 2.7.4.6). Catalysed by nucleoside-diphosphate kinase: C7M71_008965, C7M71_017625.
  Deoxycytidine => Deoxyuridine. Deoxycytidine + H2O <=> Deoxyuridine + Ammonia (R02485, EC 3.5.4.5). Catalysed by cytidine deaminase: C7M71_011150.
  dCTP => dUTP. dCTP + H2O <=> dUTP + Ammonia (R02325, EC 3.5.4.13). Catalysed by dCTP deaminase: C7M71_014425.
  Cytidine => CMP. GTP + Cytidine <=> GDP + CMP (R00517, EC 2.7.1.48). Catalysed by uridine kinase: C7M71_011070.
  Cytidine => CMP. dATP + Cytidine <=> dADP + CMP (R01548). Catalysed by uridine kinase: C7M71_011070.
  Cytidine => Uridine. Cytidine + H2O <=> Uridine + Ammonia (R01878, EC 3.5.4.5). Catalysed by cytidine deaminase: C7M71_011150.
  Cytidine => CMP. dGTP + Cytidine <=> dGDP + CMP (R02091). Catalysed by uridine kinase: C7M71_011070.
  Cytidine => CMP. dCTP + Cytidine <=> dCDP + CMP (R02371). Catalysed by uridine kinase: C7M71_011070.
  Cytidine => CMP. dUTP + Cytidine <=> dUDP + CMP (R02372). Catalysed by uridine kinase: C7M71_011070.
  5-Methylcytosine => Thymine. 5-Methylcytosine + H2O <=> Thymine + Ammonia (R01411, EC 3.5.4.1). Catalysed by cytosine/creatinine deaminase: C7M71_012180; cytosine/creatinine deaminase: C7M71_017740.
  2',3'-Cyclic UMP => 3'-UMP. 2',3'-Cyclic UMP + H2O <=> 3'-UMP (R03538, EC 3.1.4.16). Catalysed by 2',3'-cyclic-nucleotide 2'-phosphodiesterase / 3'-nucleotidase: C7M71_005800.
  3'-UMP => Uridine. 3'-UMP + H2O <=> Uridine + Orthophosphate (R01877, EC 3.1.3.6). Catalysed by 2',3'-cyclic-nucleotide 2'-phosphodiesterase / 3'-nucleotidase: C7M71_005800; 5'/3'-nucleotidase: C7M71_022005.
  2',3'-Cyclic CMP => 3'-CMP. 2',3'-Cyclic CMP + H2O <=> 3'-CMP (R03929, EC 3.1.4.16). Catalysed by 2',3'-cyclic-nucleotide 2'-phosphodiesterase / 3'-nucleotidase: C7M71_005800.
  3'-CMP => Cytidine. 3'-CMP + H2O <=> Cytidine + Orthophosphate (R02370, EC 3.1.3.6). Catalysed by 2',3'-cyclic-nucleotide 2'-phosphodiesterase / 3'-nucleotidase: C7M71_005800; 5'/3'-nucleotidase: C7M71_022005.

This pathway is Pyrimidine metabolism - Peterkaempfera bronchialis.
KEGG pathway stri00240
Class: Metabolism > Nucleotide metabolism

## Modules complete in this genome
  Pyrimidine ribonucleotide biosynthesis, UMP => UDP/UTP,CDP/CTP (M00052)
  Deoxyribonucleotide biosynthesis, ADP/GDP/CDP/UDP => dATP/dGTP/dCTP/dUTP (M00053)
  Pyrimidine deoxyribonucleotide biosynthesis, UDP => dTTP (M00938)
